MapMan bin: Photosynthesis > photophosphorylation > photosystem I > LHC-I complex > component LHCa1
Species: Dioscorea dumetorum
Database: MapMan bin assignment (PLAZA 5.0)
Identifier: 1.1.4.1.1
Parent bin: Photosynthesis > photophosphorylation > photosystem I > LHC-I complex

Genes assigned to this bin (2):
- DDU088G0049
- DDU817G0012
